Nek7
Organism: Rattus norvegicus (translated from human by orthology)
Evidence: text mining, prediction, high-throughput screens or automatic expansion of pathway diagrams; not curated as such by hand
Identifier: A0A0G2JUP0

Text-mined or predicted regulation:
Transcription factors without a cited paper, each regulates transcription of Nek7: A0A8I5ZMQ8, Ets1, Hnf4a, Tfap2c, Zfp263 [PAZAR, DoRothEA confidence D]; A0A8I5ZMT2, A6HRJ3, A6JL60, Creb1, Mef2a, Nfyb [ARACNe-GTEx, ReMap, DoRothEA confidence C]; A0A8I5ZY95, A0A8I6AKC1, A6HID6, A6IHU9, Arnt, Batf, Bcl11a, Cebpb, Crem, Elf3, Eomes, Fosl1, Foxk1, Foxk2, Gata1, Gtf2b, Hmbox1, Irf1, Jun, Jund, Kmt2a, Maff, Meis2, Ncoa3, Nfic, Nfya, Nr4a1, Onecut1, Otx2, Pknox1, Pou4f2, Prdm1, Q6MG87, Runx2, Runx3, Satb1, Sox6, Sp1, Tbp, Tcf12, Tcf7, Tead4, Terf1, Terf2, Tp63, Znf143 [ReMap, DoRothEA confidence D]; A6HC66, Fos, Gata2, Gata3, Spi1, Tal1 [PAZAR, ReMap, DoRothEA confidence B]; Foxa1 [ENCODE-proximal, PAZAR, ReMap, DoRothEA confidence B]; Foxp1 [ARACNe-GTEx, PAZAR, DoRothEA confidence D]